Organism: Cyprinus carpio carpio. Proteins placed by automatic annotation (unreviewed entries).

Member: tRNA 4-demethylwyosine synthase (AdoMet-dependent) (EC 4.1.3.44). Genes: ENSCCRG00000006852.2 (A0A8C0YLC8)
  N(1)-methylguanosine(37) in tRNA(Phe) + pyruvate + S-adenosyl-L-methionine = 4-demethylwyosine(37) in tRNA(Phe) + 5'-deoxyadenosine + L-methionine + CO2 + H2O [RHEA:36347]
Member: tRNA(Phe) 7-[(3-amino-3-carboxypropyl)-4-demethylwyosine(37)-N(4)]-methyltransferase (EC 2.1.1.282). Genes: ENSCCRG00000027654.2 (A0A8C1CUA9)
  4-demethyl-7-[(3S)-3-amino-3-carboxypropyl]wyosine(37) in tRNA(Phe) + S-adenosyl-L-methionine = 7-[(3S)-3-amino-3-carboxypropyl]wyosine(37) in tRNA(Phe) + S-adenosyl-L-homocysteine + H(+) [RHEA:36635]
Member: tRNA(Phe) {7-[3-amino-3-(methoxycarbonyl)propyl]wyosine(37)-N}-methoxycarbonyltransferase (EC 2.3.1.231); tRNA(Phe) [7-(3-amino-3-carboxypropyl)wyosine(37)-O]-methyltransferase (EC 2.1.1.290). Genes: ENSCCRG00000006763.2 (A0A8C0YPX3)
  7-[(3S)-(3-amino-3-methoxycarbonyl)propyl]wyosine(37) in tRNA(Phe) + S-adenosyl-L-methionine + CO2 = wybutosine(37) in tRNA(Phe) + S-adenosyl-L-homocysteine + 2 H(+) [RHEA:37119]
  7-[(3S)-3-amino-3-carboxypropyl]wyosine(37) in tRNA(Phe) + S-adenosyl-L-methionine = 7-[(3S)-(3-amino-3-methoxycarbonyl)propyl]wyosine(37) in tRNA(Phe) + S-adenosyl-L-homocysteine [RHEA:36903]

Pathway: wybutosine-tRNA(Phe) biosynthesis (trna modification) in Cyprinus carpio carpio.
